Organism: Haloarcula vallismortis ATCC 29715. Proteins placed by automatic annotation (unreviewed entries).

Sub-pathway: 7,8-dihydroneopterin triphosphate from GTP
Step 1 of 1: GTP cyclohydrolase I (EC 3.5.4.16). Genes: C437_00065 (M0JRJ7)
  GTP + H2O = 7,8-dihydroneopterin 3'-triphosphate + formate + H(+) [RHEA:17473]

Pathway: 7,8-dihydroneopterin triphosphate biosynthesis (cofactor biosynthesis) in Haloarcula vallismortis ATCC 29715.
